Target: Nufip2
Organism: Mus musculus (translated from human by orthology)
Identifier: Q5F2E7
Protein name: FMR1-interacting protein NUFIP2

Regulation collected from pathway and interaction resources:
Atm (Serine-protein kinase ATM) acts on Nufip2 [SPIKE; PMID 17525332]
Signalling regulators without a cited paper, each acts on Nufip2: Cdk2 [HPRD, PhosphoSite, iPTMnet, phosphoELM]
Ar (Androgen receptor) regulates transcription of Nufip2 [HTRIdb; PMID 20610535]
Phosphorylation at Thr220 by Cdk2 [HPRD, PhosphoSite, phosphoELM]
Phosphorylation at Thr221 by Cdk2 [HPRD, PhosphoSite, phosphoELM]
Binding partners, no direction known: Ddx6 [HINT, IntAct; PMID 26184334, 33961781, 35271311]; Efemp2 [HuRI, IntAct; PMID 25416956, 32296183]; Fbln5 [HINT, HuRI, IntAct; PMID 33961781, 21653829, 32296183]; Fmr1 [DIP, HINT, HPRD, Lit-BM-17; PMID 16407062, 12837692, 32525608]; G3bp2 [HINT, HuRI, IntAct; PMID 19615732, 33961781, 35271311, 32296183]; Grn [HuRI, IntAct; PMID 21653829, 32296183, 32814053]; Krtap10-10 [HuRI, IntAct; PMID 25416956, 32296183]; Krtap10-20 [HuRI, IntAct; PMID 25416956, 32296183]; Krtap10-21 [HuRI, IntAct; PMID 25416956, 32296183]; Krtap10-22 [HuRI, IntAct; PMID 25416956, 32296183]; Krtap10-23 [HuRI, IntAct; PMID 25416956, 32296183]; Krtap10-24 [HuRI, IntAct; PMID 25416956, 32296183]; Krtap10-25 [HuRI, IntAct; PMID 25416956, 32296183]; Krtap10-26 [HuRI, IntAct; PMID 25416956, 32296183]; Krtap10-27 [HuRI, IntAct; PMID 25416956, 32296183]; Krtap10-28 [HuRI, IntAct; PMID 25416956, 32296183]; Krtap10-29 [HuRI, IntAct; PMID 25416956, 32296183]; Krtap10-30 [HuRI, IntAct; PMID 25416956, 32296183]; Krtap10-31 [HuRI, IntAct; PMID 25416956, 32296183]; Krtap10-32 [HuRI, IntAct; PMID 25416956, 32296183]; Krtap10-33 [HuRI, IntAct; PMID 25416956, 32296183]; Krtap10-34 [HuRI, IntAct; PMID 25416956, 32296183]; Krtap10-4 [HuRI, IntAct; PMID 25416956, 32296183]; Krtap3-2 [HuRI, IntAct; PMID 25416956, 32296183]; Krtap4-13 [HuRI, IntAct; PMID 25416956, 32296183]; Krtap4-2 [HuRI, IntAct; PMID 25416956, 32296183]; Krtap4-24 [HuRI, IntAct; PMID 25416956, 32296183]; Krtap4-25 [HuRI, IntAct; PMID 25416956, 32296183]; Krtap4-26 [HuRI, IntAct; PMID 25416956, 32296183]; Krtap4-6 [HuRI, IntAct; PMID 25416956, 32296183]
Binding partners, no direction known: Krtap4-7 [HuRI, IntAct; PMID 25416956, 32296183]; Krtap9-1 [HuRI, IntAct; PMID 25416956, 32296183]; Krtap9-20 [HuRI, IntAct; PMID 25416956, 32296183]; Krtap9-21 [HuRI, IntAct; PMID 25416956, 32296183]; Krtap9-22 [HuRI, IntAct; PMID 25416956, 32296183]; Mdfi [HINT, HuRI, IntAct; PMID 33961781, 32296183]; Vwce [HINT, IntAct; PMID 33961781, 21653829]